Organism: Canis lupus familiaris

Receptors in cell-cell communication lists:
1. NOTCH3: listed by ConnectomeDB2025; inferred from the human pair; PMID 30321499

Ligand: YBX1